Thyroid hormone biosynthesis in Mionectes macconnelli

Class: Hormone biosynthesis. Proteins placed by automatic annotation (unreviewed entries).

Member: NAD(P)H oxidase (H2O2-forming) (EC 1.6.3.1). Genes: Duox2 (MIOMAC_R01184, A0A7K5KGZ3)
  NADPH + O2 + H(+) = H2O2 + NADP(+) [RHEA:11260]
  NADH + O2 + H(+) = H2O2 + NAD(+) [RHEA:11264]
